14 > 3 > 4 > 4 > 2
Solanum tuberosum, MapMan bin assignment (Mercator4 v7, UniTato)

Identifier: 14.3.4.4.2
Parent bin: RNA biosynthesis > RNA polymerase II-dependent transcription > transcription co-activation > PAGA histone acetyltransferase complex

Genes assigned to this bin (2):
- Soltu.DM.07G015650
- Soltu.DM.05G024580
